# Chromatin organisation > DNA methylation > cytosine methylation reader activities > methylation reader (MBD10-11)

Organism: Triticum turgidum
Source: MapMan bin assignment (PLAZA 5.0)

Genes assigned to this bin (4):
TRITD5Bv1G009230, TRITD5Av1G198170, TRITD5Bv1G191420, TRITD5Av1G011800

Identifier: 12.5.4.3
Parent bin: Chromatin organisation > DNA methylation > cytosine methylation reader activities
